A KEGG organism pathway
Organism: Metamycoplasma cloacale (Prokaryotes > Bacteria > Mycoplasmatota > Metamycoplasma)
Derived from the reference map by orthology, which does not show that the pathway is active here.

## Genes
  DK849_01965: hypothetical protein [K12257]
  secG (DK849_01950): preprotein translocase subunit SecG [K03075]
  DK849_01325: preprotein translocase subunit SecY [K03076]
  DK849_00810: membrane protein insertase YidC [K03217]
  secA (DK849_02530): preprotein translocase subunit SecA [K03070; EC 7.4.2.8]
  DK849_00350: signal recognition particle-docking protein FtsY [K03110]
  ffh (DK849_01800): signal recognition particle protein [K03106; EC 3.6.5.4]

This pathway is Bacterial secretion system - Metamycoplasma cloacale.
KEGG pathway mclo03070
Class: Environmental Information Processing > Membrane transport
